A KEGG organism pathway
Organism: Phycobium rhodophyticola (Prokaryotes > Bacteria > Alphaproteobacteria > Phycobium)
The steps and any description are KEGG's general ones. This genome's genes are matched to them by orthology.
Only part of this genome's gene assignments is listed here.

Genes
  rpoD (N4R57_06265): RNA polymerase primary sigma factor [K03086]

This pathway is Flagellar assembly - Phycobium rhodophyticola.
KEGG pathway prhd02040
Class: Cellular Processes > Cell motility
